# Magi2
Organism: Mus musculus (translated from human by orthology)
Modification: phosphorylation
Protein name: Membrane-associated guanylate kinase, WW and PDZ domain-containing protein 2

Substrates and sites (the sources may list a subunit or partner of the modifying enzyme):
1. Pten: Thr382 [KEA; PMID 11035045]; Thr383 [KEA; PMID 11035045]